# Pentose and glucuronate interconversions - Paenibacillus beijingensis
KEGG pathway pbj00040
Organism: Paenibacillus beijingensis (Prokaryotes > Bacteria > Bacilli > Paenibacillus)
Derived from the reference map by orthology, which does not show that the pathway is active here.
Class: Metabolism > Carbohydrate metabolism

Reactions:
- UDP-glucose <=> UDP-glucuronate. UDP-glucose + H2O + 2 NAD+ <=> UDP-glucuronate + 2 NADH + 2 H+ (R00286, EC 1.1.1.22). Catalysed by UDPglucose 6-dehydrogenase: VN24_04255, VN24_15610, VN24_22005.
- Xylitol <=> D-Xylulose. Xylitol + NAD+ <=> D-Xylulose + NADH + H+ (R01896, EC 1.1.1.14). Catalysed by L-iditol 2-dehydrogenase: VN24_08855.
- D-Xylulose <=> D-Xylulose 5-phosphate. ATP + D-Xylulose <=> ADP + D-Xylulose 5-phosphate (R01639, EC 2.7.1.17). Catalysed by xylulokinase: VN24_05650, VN24_05755, VN24_06180.
- D-Glucose 1-phosphate => UDP-glucose. UTP + D-Glucose 1-phosphate <=> Diphosphate + UDP-glucose (R00289, EC 2.7.7.9). Catalysed by UTP--glucose-1-phosphate uridylyltransferase: VN24_04300, VN24_07350, VN24_15545, VN24_22000.
- L-Xylulose <=> L-Xylulose 1-phosphate. ATP + L-Xylulose <=> ADP + L-Xylulose 1-phosphate (R01902, EC 2.7.1.5). Catalysed by rhamnulokinase: VN24_18750.
- 2,5-Dioxopentanoate => 2-Oxoglutarate. 2,5-Dioxopentanoate + NAD+ + H2O <=> 2-Oxoglutarate + NADH + H+ (R11768, EC 1.2.1.-). Catalysed by alpha-ketoglutaric semialdehyde dehydrogenase: VN24_20260.
- 5-Dehydro-4-deoxy-D-glucuronate <=> (4S)-4,6-Dihydroxy-2,5-dioxohexanoate (R04383, EC 5.3.1.17). Catalysed by 4-deoxy-L-threo-5-hexosulose-uronate ketol-isomerase: VN24_25705.
- 4-Deoxy-L-threo-hex-4-enopyranuronate <=> 5-Dehydro-4-deoxy-D-glucuronate (R13196, EC 4.2.99.25). Catalysed by unsaturated pyranuronate lyase: VN24_22895.
- 2-Dehydro-3-deoxy-D-gluconate <=> (4S)-4,6-Dihydroxy-2,5-dioxohexanoate. 2-Dehydro-3-deoxy-D-gluconate + NAD+ <=> (4S)-4,6-Dihydroxy-2,5-dioxohexanoate + NADH + H+ (R01542, EC 1.1.1.127). Catalysed by 2-dehydro-3-deoxy-D-gluconate 5-dehydrogenase: VN24_05320, VN24_25715.
- D-Ribulose 5-phosphate <=> D-Xylulose 5-phosphate (R01529, EC 5.1.3.1). Catalysed by ribulose-phosphate 3-epimerase: VN24_20165.
- D-Ribulose 1-phosphate <=> Glycerone phosphate + Glycolaldehyde (R12696, EC 4.1.2.17). Catalysed by L-fuculose-phosphate aldolase: VN24_13665.
